Pathway: Virion - Ebolavirus, Lyssavirus and Morbillivirus - Phasianus colchicus (Ring-necked pheasant)
KEGG pathway pcoc03265
Organism: Phasianus colchicus (Ring-necked pheasant) (Eukaryotes > Animals > Birds > Galliformes)
Derived from the reference map by orthology, which does not show that the pathway is active here.
Class: Genetic Information Processing > Information processing in viruses

[Genes]
NPC1 (116242255): NPC intracellular cholesterol transporter 1 [K12385]
CHRNA1 (116232815): acetylcholine receptor subunit alpha [K04803]
NCAM1 (116233204): neural cell adhesion molecule 1 isoform X1 [K06491]
NCAM2 (116241978): LOW QUALITY PROTEIN: neural cell adhesion molecule 2 [K06491]
NGFR (116233750): tumor necrosis factor receptor superfamily member 16 [K02583]
116237277: signaling lymphocytic activation molecule-like isoform X1 [K06536]
NECTIN4 (116238837): nectin-4 [K06593]
